Organism: Avicennia marina
Source: MapMan bin assignment (PLAZA 5.0)

Genes assigned to this bin (5):
MSTRG.10307, MSTRG.26711, MSTRG.28009, MSTRG.3995, MSTRG.5736

MapMan bin: Protein homeostasis > ubiquitin-proteasome system > ubiquitin-fold protein conjugation > ubiquitin conjugation (ubiquitylation) > ubiquitin-ligase E3 activities > RING-domain E3 ligase activities > E3 ubiquitin ligase (LOG2/LUL)
Identifier: 19.2.2.1.4.3.10
Parent bin: Protein homeostasis > ubiquitin-proteasome system > ubiquitin-fold protein conjugation > ubiquitin conjugation (ubiquitylation) > ubiquitin-ligase E3 activities > RING-domain E3 ligase activities
